Glutamate biosynthesis V

Organism: Leersia perrieri
Source: Plant Reactome R-LPE-1119420; GO: L-glutamate biosynthetic process (GO:0097054)

Inferred computationally, by protein orthology, from the curated rice pathway; names of forms and residue numbers follow that pathway's proteins.

Part of: Amino acid biosynthesis

Steps:

Step 1. L-glutamine+2-oxaloglutarate+ 2 reduced ferredoxins->2 L-glutamate+2 oxidized ferredoxins
Equation: 2 a reduced ferredoxin + L-Gln + 2OG → 2 L-Glu + 2 an oxidized ferredoxin
Location: plastid stroma
Catalysed by: LPERR07G21810, glutamate synthase (ferredoxin) activity (EC 1.4.7.1)
Where:
  L-Gln = L-glutamine zwitterion
  2OG = 2-oxoglutarate(2-)
  L-Glu = L-glutamate(1-)
Follows, from another pathway: Formation of L-Gln from L-Glu in cytosol (in Glutamine biosynthesis I)

Genes (1): LPERR07G21810